Protein lipoylation via endogenous pathway in Pseudoroseicyclus tamaricis

Class: Protein modification. Proteins placed by automatic annotation (unreviewed entries).

Sub-pathway: protein N(6)-(lipoyl)lysine from octanoyl-[acyl-carrier-protein]
Step 1 of 2: lipoyl(octanoyl) transferase (EC 2.3.1.181). Genes: lipB (GZA08_13690, A0A6B2JZE4)
  octanoyl-[ACP] + L-lysyl-[protein] = N(6)-octanoyl-L-lysyl-[protein] + holo-[ACP] + H(+) [RHEA:17665]
Step 2 of 2: lipoyl synthase (EC 2.8.1.8). Genes: lipA (GZA08_11425, A0A6B2JJG0)
  [[Fe-S] cluster scaffold protein carrying a second [4Fe-4S](2+) cluster] + N(6)-octanoyl-L-lysyl-[protein] + 2 oxidized [2Fe-2S]-[ferredoxin] + 2 S-adenosyl-L-methionine + 4 H(+) = [[Fe-S] cluster scaffold protein] + N(6)-[(R)-dihydrolipoyl]-L-lysyl-[protein] + 4 Fe(3+) + 2 hydrogen sulfide + 2 5'-deoxyadenosine + 2 L-methionine + 2 reduced [2Fe-2S]-[ferredoxin] [RHEA:16585]
